# Glyoxylate and dicarboxylate metabolism - Paracoccus saliphilus
KEGG pathway psap00630
Organism: Paracoccus saliphilus (Prokaryotes > Bacteria > Alphaproteobacteria > Paracoccus)
Genes are placed on KEGG's reference pathway by orthology. The organism may not use every step.
Class: Metabolism > Carbohydrate metabolism

## Ethylmalonyl pathway (module M00373, complete in this genome)
Step 1: Acetyl-CoA => Acetoacetyl-CoA. 2 Acetyl-CoA <=> CoA + Acetoacetyl-CoA (R00238, EC 2.3.1.9). Catalysed by acetyl-CoA C-acetyltransferase: JHX88_01010, JHX88_01605, JHX88_13275, JHX88_13980, JHX88_18880, JHX88_19975.
Step 2: Acetoacetyl-CoA => (R)-3-Hydroxybutanoyl-CoA. (R)-3-Hydroxybutanoyl-CoA + NADP+ <=> Acetoacetyl-CoA + NADPH + H+ (R01977, EC 1.1.1.36). Catalysed by acetoacetyl-CoA reductase: phbB (JHX88_18885).
Step 3: (R)-3-Hydroxybutanoyl-CoA => Crotonoyl-CoA. (R)-3-Hydroxybutanoyl-CoA <=> Crotonoyl-CoA + H2O (R03027, EC 4.2.1.55). Catalysed by 3-hydroxybutyryl-CoA dehydratase: JHX88_10115.
Step 4: Crotonoyl-CoA => (2S)-Ethylmalonyl-CoA. (2S)-Ethylmalonyl-CoA + NADP+ <=> Crotonoyl-CoA + CO2 + NADPH + H+ (R09291, EC 1.3.1.85). Catalysed by crotonyl-CoA carboxylase/reductase: ccrA (JHX88_04440).
Step 5: (2S)-Ethylmalonyl-CoA <=> (2R)-Ethylmalonyl-CoA (R09979, EC 5.1.99.1). Catalysed by methylmalonyl-CoA/ethylmalonyl-CoA epimerase: mce (JHX88_16995).
Step 6: (2R)-Ethylmalonyl-CoA <=> (2S)-Methylsuccinyl-CoA (R09292, EC 5.4.99.63). Catalysed by ethylmalonyl-CoA mutase: JHX88_04430.
Step 7: (2S)-Methylsuccinyl-CoA => 2-Methylfumaryl-CoA. (2S)-Methylsuccinyl-CoA + Electron-transferring flavoprotein <=> 2-Methylfumaryl-CoA + Reduced electron-transferring flavoprotein (R09293, EC 1.3.8.12). Catalysed by (2S)-methylsuccinyl-CoA dehydrogenase: JHX88_05830.
Step 8: 2-Methylfumaryl-CoA => L-erythro-3-Methylmalyl-CoA. L-erythro-3-Methylmalyl-CoA <=> 2-Methylfumaryl-CoA + H2O (R05076, EC 4.2.1.148). Catalysed by 2-methylfumaryl-CoA hydratase: JHX88_13525.
Step 9: L-erythro-3-Methylmalyl-CoA => Propanoyl-CoA + Glyoxylate. Propanoyl-CoA + Glyoxylate <=> L-erythro-3-Methylmalyl-CoA (R00934, EC 4.1.3.24). Catalysed by malyl-CoA/(S)-citramalyl-CoA lyase: JHX88_01975, JHX88_17895, JHX88_20315.
Step 10: Glyoxylate <=> L-Malyl-CoA. L-Malyl-CoA <=> Acetyl-CoA + Glyoxylate (R00473, EC 4.1.3.24). Catalysed by malyl-CoA/(S)-citramalyl-CoA lyase: JHX88_01975, JHX88_17895, JHX88_20315.
Step 11: L-Malyl-CoA => (S)-Malate. L-Malyl-CoA + H2O <=> (S)-Malate + CoA (R10612, EC 3.1.2.30). Catalysed by (3S)-malyl-CoA thioesterase: JHX88_13540.
Step 12: From the product of step 9: Propanoyl-CoA => (S)-Methylmalonyl-CoA. ATP + Propanoyl-CoA + HCO3- <=> ADP + Orthophosphate + (S)-Methylmalonyl-CoA (R01859, EC 6.4.1.3). Catalysed by propionyl-CoA carboxylase alpha subunit: JHX88_11670; propionyl-CoA carboxylase beta subunit: JHX88_11645.
Step 13: (S)-Methylmalonyl-CoA => (R)-Methylmalonyl-CoA. (R)-Methylmalonyl-CoA <=> (S)-Methylmalonyl-CoA (R02765, EC 5.1.99.1). Catalysed by methylmalonyl-CoA/ethylmalonyl-CoA epimerase: mce.
Step 14: (R)-Methylmalonyl-CoA <=> Succinyl-CoA (R00833, EC 5.4.99.2). Catalysed by methylmalonyl-CoA mutase: scpA (JHX88_11690).

## Methylaspartate cycle (module M00740, partly present)
Step 1: Oxaloacetate + Acetyl-CoA <=> Citrate. Citrate + CoA <=> Acetyl-CoA + H2O + Oxaloacetate (R00351, EC 2.3.3.1). Catalysed by citrate synthase: JHX88_12645.
Step 2: Citrate <=> cis-Aconitate. Citrate <=> cis-Aconitate + H2O (R01325, EC 4.2.1.3). Catalysed by aconitate hydratase: acnA (JHX88_08405).
Step 3: cis-Aconitate <=> Isocitrate. Isocitrate <=> cis-Aconitate + H2O (R01900, EC 4.2.1.3). Catalysed by aconitate hydratase: acnA.
Step 4: Isocitrate => Oxalosuccinate. Isocitrate + NADP+ <=> Oxalosuccinate + NADPH + H+ (R01899, EC 1.1.1.42). Catalysed by isocitrate dehydrogenase: JHX88_13970.
Step 5: Oxalosuccinate => 2-Oxoglutarate. Oxalosuccinate <=> 2-Oxoglutarate + CO2 (R00268, EC 1.1.1.42). Catalysed by isocitrate dehydrogenase: JHX88_13970.
Step 6: 2-Oxoglutarate => L-Glutamate. L-Glutamate + NADP+ + H2O <=> 2-Oxoglutarate + Ammonia + NADPH + H+ (R00248, EC 1.4.1.3). Catalysed by glutamate dehydrogenase (NAD(P)+): JHX88_05710.
Step 7: L-Glutamate => L-threo-3-Methylaspartate. Reaction R00262. No gene is listed for this step.
Step 8: L-threo-3-Methylaspartate => Mesaconate. Reaction R03696. No gene is listed for this step.
Step 9: Mesaconate => 2-Methylfumaryl-CoA. Reaction R10904. No gene is listed for this step.
Step 10: 2-Methylfumaryl-CoA => L-erythro-3-Methylmalyl-CoA. Reaction R05076 (JHX88_13525), as in step 8 of module M00373.
Step 11: L-erythro-3-Methylmalyl-CoA => Glyoxylate. Reaction R00934 (JHX88_01975, JHX88_17895, JHX88_20315), as in step 9 of module M00373.
Step 12: Glyoxylate + Acetyl-CoA <=> L-Malyl-CoA. Reaction R00473 (JHX88_01975, JHX88_17895, JHX88_20315), as in step 10 of module M00373.
Step 13: L-Malyl-CoA => (S)-Malate. Reaction R10612 (JHX88_13540), as in step 11 of module M00373.
Step 14: (S)-Malate <=> Oxaloacetate. (S)-Malate + NAD+ <=> Oxaloacetate + NADH + H+ (R00342, EC 1.1.1.37). Catalysed by malate dehydrogenase: mdh (JHX88_13550).

## Further reactions
* 2-Phosphoglycolate => Glycolate. 2-Phosphoglycolate + H2O <=> Glycolate + Orthophosphate (R01334, EC 3.1.3.18). Catalysed by phosphoglycolate phosphatase: JHX88_00295, gph (JHX88_09120), JHX88_15410.
* Glycolate + Oxygen <=> Glyoxylate + Hydrogen peroxide (R00475, EC 1.1.3.15). Catalysed by glycolate dehydrogenase FAD-linked subunit: JHX88_01355; glycolate dehydrogenase FAD-binding subunit: glcE (JHX88_01360); glycolate dehydrogenase iron-sulfur subunit: glcF (JHX88_01365).
* Glyoxylate + L-Glutamate => 2-Oxoglutarate + Glycine. Glycine + 2-Oxoglutarate <=> Glyoxylate + L-Glutamate (R00372, EC 2.6.1.44). Catalysed by alanine-glyoxylate transaminase / serine-glyoxylate transaminase / serine-pyruvate transaminase: JHX88_05840, JHX88_08080.
* Glyoxylate => Glycine. L-Alanine + Glyoxylate <=> Pyruvate + Glycine (R00369, EC 2.6.1.44). Catalysed by alanine-glyoxylate transaminase / serine-glyoxylate transaminase / serine-pyruvate transaminase: JHX88_05840, JHX88_08080.
* Glycine => L-Serine. 5,10-Methylenetetrahydrofolate + Glycine + H2O <=> Tetrahydrofolate + L-Serine (R00945, EC 2.1.2.1). Catalysed by glycine hydroxymethyltransferase: JHX88_06305, JHX88_17860, JHX88_20280.
* L-Serine + Glyoxylate <=> Hydroxypyruvate + Glycine (R00588, EC 2.6.1.45). Catalysed by alanine-glyoxylate transaminase / serine-glyoxylate transaminase / serine-pyruvate transaminase: JHX88_05840, JHX88_08080.
* Hydroxypyruvate => D-Glycerate. D-Glycerate + NAD+ <=> Hydroxypyruvate + NADH + H+ (R01388, EC 1.1.1.26, 1.1.1.81). Catalysed by glyoxylate reductase: JHX88_09220; glyoxylate/hydroxypyruvate reductase: JHX88_12425, JHX88_19535, JHX88_19800.
* Hydroxypyruvate => D-Glycerate. D-Glycerate + NADP+ <=> Hydroxypyruvate + NADPH + H+ (R01392, EC 1.1.1.79, 1.1.1.81). Catalysed by glyoxylate/hydroxypyruvate reductase: JHX88_12425, JHX88_19535, JHX88_19800.
* Glycine => Ammonia. Glycine + Tetrahydrofolate + NAD+ <=> 5,10-Methylenetetrahydrofolate + Ammonia + CO2 + NADH + H+ (R01221, EC 1.4.1.27). Catalysed by glycine cleavage system P protein (glycine dehydrogenase): gcvP (JHX88_20560); dihydrolipoyl dehydrogenase: lpdA (JHX88_10845), lpdA (JHX88_13600), lpdA (JHX88_14170); glycine cleavage system T protein (aminomethyltransferase): JHX88_20395, JHX88_20400, gcvT (JHX88_20570); glycine cleavage system H protein: gcvH (JHX88_20565).
* (S)-Malate <=> Glyoxylate. (S)-Malate + CoA <=> Acetyl-CoA + H2O + Glyoxylate (R00472, EC 2.3.3.9). Catalysed by malate synthase: JHX88_02870.
* L-Aspartate + Glyoxylate => Glycine + Oxaloacetate. Glycine + Oxaloacetate <=> Glyoxylate + L-Aspartate (R00373, EC 2.6.1.35). Catalysed by glycine---oxaloacetate transaminase: JHX88_05840.
* Glycine + Glyoxylate => D-erythro-3-Hydroxyaspartate. D-erythro-3-Hydroxyaspartate <=> Glycine + Glyoxylate (R09718, EC 4.1.3.41). Catalysed by 3-hydroxy-D-aspartate aldolase: JHX88_05850.
* D-erythro-3-Hydroxyaspartate => Iminoaspartate. D-erythro-3-Hydroxyaspartate <=> Iminoaspartate + H2O (R13464, EC 4.2.1.184). Catalysed by (3S)-3-hydroxy-D-aspartate dehydratase: JHX88_05845.
* Iminoaspartate => L-Aspartate. L-Aspartate + NAD+ <=> Iminoaspartate + NADH + H+ (R07410, EC 1.4.1.29). Catalysed by iminosuccinate reductase: JHX88_05855.
* Formate <=> CO2. Formate + NAD+ <=> H+ + CO2 + NADH (R00519, EC 1.17.1.9). Catalysed by formate dehydrogenase major subunit: JHX88_00505, fdhF (JHX88_00520), fdhF (JHX88_14355); formate dehydrogenase iron-sulfur subunit: JHX88_00510, JHX88_14360; formate dehydrogenase subunit delta: JHX88_14345; formate dehydrogenase subunit gamma: JHX88_00515, JHX88_14365; formate dehydrogenase beta subunit: JHX88_00525.
* Oxalyl-CoA => Formyl-CoA. Oxalyl-CoA <=> Formyl-CoA + CO2 (R01908, EC 4.1.1.8). Catalysed by oxalyl-CoA decarboxylase: oxc (JHX88_19395).
* Formyl-CoA => Oxalyl-CoA + Formate. Formyl-CoA + Oxalate <=> Formate + Oxalyl-CoA (R07290, EC 2.8.3.16). Catalysed by formyl-CoA transferase: frc (JHX88_19390).
* (S)-Malate => L-Malyl-CoA. ATP + (S)-Malate + CoA <=> ADP + Orthophosphate + L-Malyl-CoA (R01256, EC 6.2.1.9). Catalysed by malate-CoA ligase subunit alpha: sucD (JHX88_17875), sucD (JHX88_20295); malate-CoA ligase subunit beta: JHX88_17880, JHX88_20300.
* Glycolate <=> Glyoxylate. Glycolate + NADP+ <=> Glyoxylate + NADPH + H+ (R00465, EC 1.1.1.79). Catalysed by glyoxylate/hydroxypyruvate reductase: JHX88_12425, JHX88_19535, JHX88_19800.
* Glycolate => Glyoxylate. Glycolate + Acceptor <=> Glyoxylate + Reduced acceptor (R00476, EC 1.1.99.14). Catalysed by glycolate dehydrogenase FAD-linked subunit: JHX88_01355; glycolate dehydrogenase FAD-binding subunit: glcE; glycolate dehydrogenase iron-sulfur subunit: glcF.
* Glycolate <=> Glyoxylate. Glycolate + NAD+ <=> Glyoxylate + NADH + H+ (R00717, EC 1.1.1.26). Catalysed by glyoxylate reductase: JHX88_09220.
* L-Glutamate => L-Glutamine. ATP + L-Glutamate + Ammonia <=> ADP + Orthophosphate + L-Glutamine (R00253, EC 6.3.1.2). Catalysed by glutamine synthetase: JHX88_01085, JHX88_02725, JHX88_15920, glnA (JHX88_18635), JHX88_19725, glnT (JHX88_20435).
* D-Glycerate => 2-Phospho-D-glycerate. D-Glycerate + ATP <=> 2-Phospho-D-glycerate + ADP (R08572, EC 2.7.1.165). Catalysed by glycerate 2-kinase: JHX88_17890, JHX88_20320.
* Acetate => Acetyl-CoA. ATP + Acetate + CoA <=> AMP + Diphosphate + Acetyl-CoA (R00235, EC 6.2.1.1). Catalysed by acetyl-CoA synthetase: JHX88_06265, acs (JHX88_13255).
* 4-Hydroxy-2-oxoglutarate <=> Pyruvate + Glyoxylate (R00470, EC 4.1.3.42). Catalysed by 2-dehydro-3-deoxyphosphogluconate aldolase / (4S)-4-hydroxy-2-oxoglutarate aldolase: eda (JHX88_04725).
* N-Formylderivatives => Formate. N-Formyl-L-glutamate + H2O <=> Formate + L-Glutamate (R00525, EC 3.5.1.68). Catalysed by N-formylglutamate deformylase: hutG (JHX88_21085).
* N-Formylderivatives => Formate. 10-Formyltetrahydrofolate + H2O <=> Formate + Tetrahydrofolate (R00944, EC 3.5.1.10). Catalysed by formyltetrahydrofolate deformylase: purU (JHX88_20420).

## Compounds on the reference map, across all species
Oxygen; CO2; Ammonia; Pyruvate; Acetyl-CoA; L-Glutamate; 2-Oxoglutarate; Hydrogen peroxide; Acetate; Oxaloacetate; Glycine; Succinate; Glyoxylate; Formate; L-Glutamine; L-Serine; Succinyl-CoA; Propanoyl-CoA; Glycerone phosphate; Butanoyl-CoA; (S)-Malate; Citrate; Glycolate; Hydroxypyruvate; 3-Phospho-D-glycerate; Oxalate; D-Glycerate; Glycolaldehyde; Isocitrate; Oxalyl-CoA; Acetoacetyl-CoA; cis-Aconitate; meso-Tartaric acid; 2-Phospho-D-glycerate; (S)-Methylmalonyl-CoA; Formyl-CoA; Crotonoyl-CoA; Pentanoyl-CoA; (R,R)-Tartaric acid; Dihydroxyfumarate; 2-Phosphoglycolate; 4-Hydroxy-2-oxoglutarate; 2-Hydroxy-3-oxopropanoate; D-Ribulose 1,5-bisphosphate; (R)-Methylmalonyl-CoA; Ethylene glycol; Mesaconate; 3-Ethylmalate; 3-Oxalomalate; 3-Propylmalate; Formyl phosphate; 2-Hydroxy-3-oxoadipate; 2-Hydroxy-3-oxosuccinate; trans-2,3-Epoxysuccinate; (R)-3-Hydroxybutanoyl-CoA; L-threo-3-Methylaspartate; L-Malyl-CoA; L-erythro-3-Methylmalyl-CoA; 2-Methylfumaryl-CoA; N-Formylderivatives; (2S)-Ethylmalonyl-CoA; (2S)-Methylsuccinyl-CoA; (2R)-Ethylmalonyl-CoA; D-Ribulose 1-phosphate

## Modules complete in this genome
* Ethylmalonyl pathway (M00373)
* Propanoyl-CoA metabolism, propanoyl-CoA => succinyl-CoA (M00741)
* Glycine cleavage system (M00621)

## Related pathways
* Glycolysis / Gluconeogenesis; Citrate cycle (TCA cycle); Pentose phosphate pathway; Ascorbate and aldarate metabolism; Fatty acid degradation; Purine metabolism; Alanine, aspartate and glutamate metabolism; Glycine, serine and threonine metabolism; Pyruvate metabolism; Carbon fixation by Calvin cycle; Vitamin B6 metabolism; Nitrogen metabolism
